# Cytoskeleton organisation > microtubular network > microtubule dynamics > cortical microtubule organisation > regulatory protein (CORD)

Organism: Lotus japonicus
Source: MapMan bin assignment (PLAZA 5.0)

Genes assigned to this bin (6):
Lj1g0025180, Lj2g0021682, Lj3g0012404, Lj3g0014114, Lj3g0019803, Lj4g0018297

Identifier: 20.1.5.4.2
Parent bin: Cytoskeleton organisation > microtubular network > microtubule dynamics > cortical microtubule organisation
